Organism: Zymoseptoria brevis. Proteins placed by automatic annotation (unreviewed entries).

Sub-pathway: XMP from IMP
Step 1 of 1: IMP dehydrogenase (EC 1.1.1.205). Genes: TI39_contig280g00003 (A0A0F4GZS1)
  IMP + NAD(+) + H2O = XMP + NADH + H(+) [RHEA:11708]

Pathway: XMP biosynthesis via de novo pathway (purine metabolism) in Zymoseptoria brevis.
